Organism: Massilia glaciei. Proteins placed by automatic annotation (unreviewed entries).

Sub-pathway: phenylpyruvate from prephenate
Step 1 of 1: prephenate dehydratase (EC 4.2.1.51); chorismate mutase (EC 5.4.99.5). Genes: C7C56_006495 (A0A2U2I4D1)
  prephenate + H(+) = 3-phenylpyruvate + CO2 + H2O [RHEA:21648]
  chorismate = prephenate [RHEA:13897]

Pathway: L-phenylalanine biosynthesis (amino-acid biosynthesis) in Massilia glaciei.
